Purine nucleoside salvage in Bacillus yapensis

Class: Purine metabolism. Proteins placed by automatic annotation (unreviewed entries).

Member: purine-nucleoside phosphorylase (EC 2.4.2.1). Genes: EKG37_04355 (A0A431WHU6)
  a purine 2'-deoxy-D-ribonucleoside + phosphate = a purine nucleobase + 2-deoxy-alpha-D-ribose 1-phosphate [RHEA:36431]
